FMN biosynthesis in Pseudohoeflea suaedae

Class: Cofactor biosynthesis. Proteins placed by automatic annotation (unreviewed entries).

Sub-pathway: FMN from riboflavin (ATP route)
Step 1 of 1: riboflavin kinase (EC 2.7.1.26); FAD synthase (EC 2.7.7.2). Genes: E2A64_05065 (A0A4R5PN53)
  riboflavin + ATP = FMN + ADP + H(+) [RHEA:14357]
  FMN + ATP + H(+) = FAD + diphosphate [RHEA:17237]
